Organism: Agromyces aureus AR33, genome GCF_001660485.1 (Actinomycetota); 3 of 18 orthologous groups of one pathway present.

- VirB4, Type IV secretion system ATPase VirB4 (COG3451): ATC03_RS12275 (WP_067877447.1, 487 aa), ATC03_RS12285 (WP_067877453.1, 495 aa)
- VirD4, Type IV secretion/DNA transfer system ATPase VirD4/TraG/TraD (COG3505): ATC03_RS12295 (WP_067877459.1, 610 aa)
- TraF, Type IV secretion/DNA transfer system protease TraF (COG4959): ATC03_RS00990 (WP_067872034.1, 179 aa)
Not found in this genome: VirB1 (COG6031), VirB2 (COG3838), VirB3 (COG3702), VirB5 (COG6032), VirB6 (COG3704), VirB7 (COG6033), VirB8 (COG3736), VirB9 (COG3504), VirB10 (COG2948), VirB11 (COG0630), VirD2 (COG3843), VirJ (COG3946), TrbD (COG5268), TrbF (COG3701), TrbL (COG3846)

Pathway or system: Type IV secretion system.
